L-histidine biosynthesis in Methanococcoides vulcani

Class: Amino-acid biosynthesis. Proteins placed by automatic annotation (unreviewed entries).

Sub-pathway: L-histidine from 5-phospho-alpha-D-ribose 1-diphosphate
Step 1 of 9: ATP phosphoribosyltransferase (EC 2.4.2.17). Genes: hisG (SAMN04488587_0336, A0A1H9Y8I4), hisG (SAMN04488587_1835, A0A1I0AUL3)
  1-(5-phospho-beta-D-ribosyl)-ATP + diphosphate = 5-phospho-alpha-D-ribose 1-diphosphate + ATP [RHEA:18473]
Step 2 of 9: phosphoribosyl-ATP diphosphatase (EC 3.6.1.31). Genes: hisE (SAMN04488587_2361, A0A1I0BVD6)
  1-(5-phospho-beta-D-ribosyl)-ATP + H2O = 1-(5-phospho-beta-D-ribosyl)-5'-AMP + diphosphate + H(+) [RHEA:22828]
Step 3 of 9: phosphoribosyl-AMP cyclohydrolase (EC 3.5.4.19). Genes: hisI (SAMN04488587_0740, A0A1H9YYG4)
  1-(5-phospho-beta-D-ribosyl)-5'-AMP + H2O = 1-(5-phospho-beta-D-ribosyl)-5-[(5-phospho-beta-D-ribosylamino)methylideneamino]imidazole-4-carboxamide [RHEA:20049]
Step 4 of 9: 1-(5-phosphoribosyl)-5-[(5-phosphoribosylamino)methylideneamino]imidazole-4-carboxamide isomerase (EC 5.3.1.16). Genes: hisA (SAMN04488587_0335, A0A1H9Y8E7)
  1-(5-phospho-beta-D-ribosyl)-5-[(5-phospho-beta-D-ribosylamino)methylideneamino]imidazole-4-carboxamide = 5-[(5-phospho-1-deoxy-D-ribulos-1-ylimino)methylamino]-1-(5-phospho-beta-D-ribosyl)imidazole-4-carboxamide [RHEA:15469]
Step 5 of 9: imidazole glycerol-phosphate synthase (EC 4.3.2.10). Genes: hisF (SAMN04488587_0771, A0A1H9YZT8)
  5-[(5-phospho-1-deoxy-D-ribulos-1-ylimino)methylamino]-1-(5-phospho-beta-D-ribosyl)imidazole-4-carboxamide + L-glutamine = D-erythro-1-(imidazol-4-yl)glycerol 3-phosphate + 5-amino-1-(5-phospho-beta-D-ribosyl)imidazole-4-carboxamide + L-glutamate + H(+) [RHEA:24793]
Step 5 of 9: imidazole glycerol-phosphate synthase (EC 4.3.2.10); glutaminase (EC 3.5.1.2). Genes: hisH (SAMN04488587_0746, A0A1H9YZY9)
  5-[(5-phospho-1-deoxy-D-ribulos-1-ylimino)methylamino]-1-(5-phospho-beta-D-ribosyl)imidazole-4-carboxamide + L-glutamine = D-erythro-1-(imidazol-4-yl)glycerol 3-phosphate + 5-amino-1-(5-phospho-beta-D-ribosyl)imidazole-4-carboxamide + L-glutamate + H(+) [RHEA:24793]
  L-glutamine + H2O = L-glutamate + NH4(+) [RHEA:15889]
Step 6 of 9: imidazoleglycerol-phosphate dehydratase (EC 4.2.1.19). Genes: hisB (SAMN04488587_0334, A0A1H9Y8D5)
  D-erythro-1-(imidazol-4-yl)glycerol 3-phosphate = 3-(imidazol-4-yl)-2-oxopropyl phosphate + H2O [RHEA:11040]
Step 7 of 9: histidinol-phosphate transaminase (EC 2.6.1.9). Genes: hisC (SAMN04488587_1054, A0A1H9ZE28)
  L-histidinol phosphate + 2-oxoglutarate = 3-(imidazol-4-yl)-2-oxopropyl phosphate + L-glutamate [RHEA:23744]
Step 9 of 9: histidinol dehydrogenase (EC 1.1.1.23). Genes: hisD (SAMN04488587_0574, A0A1H9YHP7)
  L-histidinol + 2 NAD(+) + H2O = L-histidine + 2 NADH + 3 H(+) [RHEA:20641]
